Amino acids and related molecules in Vibrio natriegens NBRC 15636 = ATCC 14048 = DSM 759
Subsystem of model_VN_M9_vio-o2 (27410/group-assignment-2021-group_1_vibrio_natriegens_2021), a genome-scale metabolic model of Vibrio natriegens NBRC 15636 = ATCC 14048 = DSM 759. It holds 10 reactions and 4 genes.
The model file names no subsystems; reactions are grouped by the subsystem or pathway that their identifiers have in BiGG, VMH, KEGG or MetaCyc, so a group may be only a fragment of its pathway.

- L-Arginine + H2O => Urea + L Ornithine in the cytosol. Arginase (EC 3.5.3.1), encoded by WP_020333159.1.
- Carbamoyl phosphate + L Ornithine <=> L-Citrulline + H+ + Phosphate in the cytosol. Ornithine carbamoyltransferase (EC 2.1.3.3), no gene assigned.
- Reduced glutathione + H2O <=> Cys-Gly + L-Glutamate in the extracellular space. Gamma glutamyltransferase (EC 3.4.19, 3.4.19.13), encoded by WP_020333391.1.
- L-Cysteate => CO2 + Taurine in the cytosol. Sulfinoalanine decarboxylase (EC 4.1.1.15, 4.1.1.29), no gene assigned.
- O-Succinyl-L-homoserine + Methanethiol => H+ + L-Methionine + Succinate in the cytosol. O succinylhomoserine lyase  methanethiol (EC 4.2.99.9), no gene assigned.
- Hydrogen peroxide + L-Methionine => H2O + L methionine R oxide in the cytosol. L methionine R oxide  H2O2, encoded by WP_020334347.1.
- Reduced thioredoxin + L methionine R oxide => H2O + L-Methionine + Oxidized thioredoxin in the cytosol. L methionine R oxide reductase  trdrd, encoded by WP_020334347.1.
- Hydrogen peroxide + L-Methionine => H2O + L Methionine S oxide in the cytosol. L methionine S oxide reductase  H2O2, encoded by WP_020334347.1.
- Reduced thioredoxin + L Methionine S oxide => H2O + L-Methionine + Oxidized thioredoxin in the cytosol. L methionine S oxide reductase  trdrd (EC 1.8.4.13, 1.8.4.14), encoded by WP_020334347.1.
- L-Cysteine + H2O => H+ + Hydrogen sulfide + Ammonium + Pyruvate in the cytosol. Tryptophanase  L cysteine (EC 4.4.1.1, 4.4.1.28, 4.4.1.8), encoded by WP_020334539.1.

Genes: WP_020333159.1, WP_020333391.1, WP_020334347.1, WP_020334539.1